# Toll-like receptor signaling pathway - Sinocyclocheilus anshuiensis
KEGG pathway sanh04620
Organism: Sinocyclocheilus anshuiensis (Eukaryotes > Animals > Fishes > Cypriniformes)
The steps and any description are KEGG's general ones. This genome's genes are matched to them by orthology.
Class: Organismal Systems > Immune system

Interactions and regulation (reference wiring, genes placed by orthology):
  Key: -> activation, -| inhibition, => induced expression, =| repressed expression, --- binding, -+- dissociation, ..> indirect effect, -/- lost interaction, ... state change.
  107676784 [TLR1] --- tlr2/107663243 [TLR2]/107689857 [TLR2]
  tlr2/107663243 [TLR2]/107689857 [TLR2] -> rac1b group (rac1b, 107664344 [RAC1], 107684746 [RAC1], 107695557 [RAC1]); the complex of myd88/107701636 [MYD88] + 107675413 [TOLLIP]/107691820 [TOLLIP] + tirap
  rac1b group -> pik3cb group (pik3cb, pik3ca, 107653898 [PIK3CA_B_D], 107671515 [PIK3CA_B_D], 107681979 [PIK3CA_B_D], 107685965 [PIK3CA_B_D], 107695767 [PIK3CA_B_D], 107661887 [PIK3R1_2_3], 107671741 [PIK3R1_2_3], 107675943 [PIK3R1_2_3], 107680216 [PIK3R1_2_3], 107681053 [PIK3R1_2_3], 107684350 [PIK3R1_2_3], 107688475 [PIK3R1_2_3], 107692397 [PIK3R1_2_3])
  pik3cb group -> akt2l group (akt2l, akt1, 107666430 [AKT], 107670243 [AKT], 107676708 [AKT], 107678753 [AKT], 107679018 [AKT], 107692744 [AKT], 107698756 [AKT], 107700803 [AKT], 107703832 [AKT]) (indirect effect)
  akt2l group -> 107670401 [RELA] (indirect effect)
  107670401 [RELA] => 107694347 [TNF]; il1b/107682454 [IL1B]; 107667573 [IL6]; il12a group (il12a, 107703011 [IL12A], 107664334 [IL12B], 107664336 [IL12B], 107669056 [IL12B]); cxcl8b.1 group (cxcl8b.1, 107685420 [IL8], 107685421 [IL8], 107685422 [IL8], 107692705 [IL8], 107697468 [IL8], 107697469 [IL8], 107702289 [IL8]); 107654094 [CCL4]
  107694234 [TLR6] --- tlr2/107663243 [TLR2]/107689857 [TLR2]
  myd88/107701636 [MYD88] -> 107679720 [FADD]/107686825 [FADD]; the complex of irak1/107701821 [IRAK1] + irak4
  107679720 [FADD]/107686825 [FADD] -> casp8l1 group (casp8l1, casp10, 107660083 [CASP8], 107660089 [CASP8], 107672910 [CASP8], 107680357 [CASP8], 107688858 [CASP8], 107688859 [CASP8], 107688860 [CASP8], 107689487 [CASP8])
  the complex of irak1/107701821 [IRAK1] + irak4 -> 107694091 [TRAF6]/107696643 [TRAF6]
  107694091 [TRAF6]/107696643 [TRAF6] -> map3k7/107665363 [MAP3K7]
  map3k7/107665363 [MAP3K7] -> ikbkb; map2k6; map2k4b group (map2k4b, map2k4a, 107676852 [MAP2K7], 107692141 [MAP2K7]) (phosphorylation)
  ikbkb phosphorylates 107658182 [NFKBIA]/107693152 [NFKBIA]
  107658182 [NFKBIA]/107693152 [NFKBIA] -| 107670401 [RELA]
  map2k4b group phosphorylates mapk10 group (mapk10, mapk8a, 107653969 [JNK], 107667593 [JNK], 107673832 [JNK], 107673914 [JNK], 107693656 [JNK], 107701924 [JNK])
  mapk10 group phosphorylates 107697117 [FOS]/107687249 [JUN]
  107697117 [FOS]/107687249 [JUN] => 107694347 [TNF]; il1b/107682454 [IL1B]; 107667573 [IL6]; il12a group; cxcl8b.1 group; 107654094 [CCL4]
  map2k6 phosphorylates mapk12b group (mapk12b, mapk14b, 107653398 [P38], 107656380 [P38], 107658737 [P38], 107658913 [P38], 107666627 [P38], 107668071 [P38], 107674288 [P38], 107678860 [P38], 107680431 [P38], 107681372 [P38])
  mapk12b group -> 107697117 [FOS]/107687249 [JUN]
  the complex of myd88/107701636 [MYD88] + tirap -> 107694091 [TRAF6]/107696643 [TRAF6]
  tab1 --- tab2/107696859 [MAP3K7IP2]; map3k7/107665363 [MAP3K7]
  107678592 [TLR4] group (107678592 [TLR4], 107678593 [TLR4], 107690165 [TLR4], 107690199 [TLR4]) -> myd88/107701636 [MYD88]
  tlr5a -> myd88/107701636 [MYD88]
  ripk1l/107685278 [RIPK1] -| 107694091 [TRAF6]/107696643 [TRAF6]
  107665890 [MAP3K8]/107686375 [MAP3K8] phosphorylates map2k1 group (map2k1, map2k2b, 107672217 [MAP2K1], 107655207 [MAP2K2], 107676947 [MAP2K2], 107676988 [MAP2K2], 107696522 [MAP2K2])
  map2k1 group phosphorylates mapk1 group (mapk1, 107668740 [ERK], 107686994 [ERK], 107690275 [ERK])
  mapk1 group -> 107697117 [FOS]/107687249 [JUN]
  tlr9 -> myd88/107701636 [MYD88]
  myd88/107701636 [MYD88] -> irak1/107701821 [IRAK1]
  107656973 [TLR3]/107702346 [TLR3] -> 107704493 [TRIF]
  107704493 [TRIF] -> 107694716 [TRAF3]; the complex of 107694091 [TRAF6]/107696643 [TRAF6] + ripk1l/107685278 [RIPK1]
  the complex of 107694091 [TRAF6]/107696643 [TRAF6] + ripk1l/107685278 [RIPK1] -> map3k7/107665363 [MAP3K7]
  107694716 [TRAF3] -> the complex of tbk1/107662237 [TBK1] + ikbke/107655948 [IKBKE]
  the complex of tbk1/107662237 [TBK1] + ikbke/107655948 [IKBKE] -> 107675276 [IRF7] (phosphorylation)
  107675276 [IRF7] => ifnphi2 group (ifnphi2, 107662421 [IFNA], 107662433 [IFNA], 107683682 [IFNA], 107683685 [IFNA], 107683686 [IFNA])
  tlr8a --- myd88/107701636 [MYD88]
  irak4 --- 107694091 [TRAF6]/107696643 [TRAF6]
  irak4 -> irak1/107701821 [IRAK1] (phosphorylation)
  irak1/107701821 [IRAK1] -> 107675276 [IRF7] (phosphorylation)
  107694091 [TRAF6]/107696643 [TRAF6] -> 107675276 [IRF7] (phosphorylation)
  chuk/107666359 [IKBKA] phosphorylates 107675276 [IRF7]
  ifnphi2 group -> crfb2
  crfb2 -> 107659055 [JAK1] group (107659055 [JAK1], 107671698 [JAK1], 107681770 [JAK1], 107692376 [JAK1]); 107674650 [TYK2]/107703360 [TYK2]
  107674650 [TYK2]/107703360 [TYK2] -> the complex of 107674544 [IRF9] + stat2/107667368 [STAT2] + stat1 group (stat1, 107653597 [STAT1], 107660594 [STAT1], 107687870 [STAT1])
  the complex of 107674544 [IRF9] + stat2/107667368 [STAT2] + stat1 group => 107680777 [CXCL10]; 107680787 [CXCL11]
  107659055 [JAK1] group -> the complex of 107674544 [IRF9] + stat2/107667368 [STAT2] + stat1 group
  stat1 group => 107668805 [CXCL9]

Genes:
  107653898: phosphatidylinositol 4,5-bisphosphate 3-kinase catalytic subunit alpha isoform-like [K00922; EC 2.7.1.153]
  pik3cb (107655300): phosphatidylinositol 4,5-bisphosphate 3-kinase catalytic subunit beta isoform-like isoform X1 [K00922; EC 2.7.1.153]
  107671515: phosphatidylinositol 4,5-bisphosphate 3-kinase catalytic subunit beta isoform-like [K00922; EC 2.7.1.153]
  pik3ca (107677508): phosphatidylinositol 4,5-bisphosphate 3-kinase catalytic subunit alpha isoform [K00922; EC 2.7.1.153]
  107681979: phosphatidylinositol 4,5-bisphosphate 3-kinase catalytic subunit delta isoform-like [K00922; EC 2.7.1.153]
  107685965: LOW QUALITY PROTEIN: phosphatidylinositol 4,5-bisphosphate 3-kinase catalytic subunit alpha isoform-like [K00922; EC 2.7.1.153]
  107695767: phosphatidylinositol 4,5-bisphosphate 3-kinase catalytic subunit delta isoform-like [K00922; EC 2.7.1.153]
  107663458: cathepsin K-like [K01371; EC 3.4.22.38]
  107689854: cathepsin K-like [K01371; EC 3.4.22.38]
  107679720: FAS-associated death domain protein-like [K02373]
  107686825: FAS-associated death domain protein-like [K02373]
  107661887: phosphatidylinositol 3-kinase regulatory subunit gamma-like [K02649]
  107671741: phosphatidylinositol 3-kinase regulatory subunit gamma-like [K02649]
  107675943: phosphatidylinositol 3-kinase regulatory subunit gamma isoform X1 [K02649]
  107680216: phosphatidylinositol 3-kinase regulatory subunit beta-like [K02649]
  107681053: phosphatidylinositol 3-kinase regulatory subunit alpha-like isoform X1 [K02649]
  107684350: phosphatidylinositol 3-kinase regulatory subunit alpha-like [K02649]
  107688475: phosphatidylinositol 3-kinase regulatory subunit gamma-like isoform X1 [K02649]
  107692397: phosphatidylinositol 3-kinase regulatory subunit gamma-like [K02649]
  ripk1l (107671717): receptor-interacting serine/threonine-protein kinase 1-like isoform X1 [K02861; EC 2.7.11.1]
  107685278: receptor-interacting serine/threonine-protein kinase 1-like [K02861; EC 2.7.11.1]
  107694347: tumor necrosis factor-like [K03156]
  cd40 (107664245): tumor necrosis factor receptor superfamily member 5-like [K03160]
  107697852: tumor necrosis factor receptor superfamily member 5-like [K03160]
  107694716: TNF receptor-associated factor 3-like isoform X1 [K03174]
  107694091: TNF receptor-associated factor 6 [K03175; EC 2.3.2.27]
  107696643: TNF receptor-associated factor 6-like [K03175; EC 2.3.2.27]
  107672217: dual specificity mitogen-activated protein kinase kinase 1-like [K04368; EC 2.7.12.2]
  map2k1 (107686295): dual specificity mitogen-activated protein kinase kinase 1 [K04368; EC 2.7.12.2]
  107655207: dual specificity mitogen-activated protein kinase kinase 2-like [K04369; EC 2.7.12.2]
  map2k2b (107671813): dual specificity mitogen-activated protein kinase kinase 2-like [K04369; EC 2.7.12.2]
  107676947: dual specificity mitogen-activated protein kinase kinase 2-like [K04369; EC 2.7.12.2]
  107676988: dual specificity mitogen-activated protein kinase kinase 2 [K04369; EC 2.7.12.2]
  107696522: dual specificity mitogen-activated protein kinase kinase 2-like [K04369; EC 2.7.12.2]
  107668740: mitogen-activated protein kinase 1-like [K04371; EC 2.7.11.24]
  107686994: mitogen-activated protein kinase 1-like [K04371; EC 2.7.11.24]
  107690275: mitogen-activated protein kinase 1-like [K04371; EC 2.7.11.24]
  mapk1 (107704570): mitogen-activated protein kinase 1 [K04371; EC 2.7.11.24]
  107697117: proto-oncogene c-Fos-like isoform X1 [K04379]
  107664344: ras-related C3 botulinum toxin substrate 1-like [K04392]
  107684746: ras-related C3 botulinum toxin substrate 1-like [K04392]
  107695557: ras-related C3 botulinum toxin substrate 1-like [K04392]
  rac1b (107698781): ras-related C3 botulinum toxin substrate 1 [K04392]
  casp8l1 (107660005): caspase-8-like [K04398; EC 3.4.22.61]
  107660083: caspase-8-like [K04398; EC 3.4.22.61]
  107660089: caspase-8-like [K04398; EC 3.4.22.61]
  casp10 (107670339): caspase-8-like [K04398; EC 3.4.22.61]
  107672910: caspase-8-like isoform X1 [K04398; EC 3.4.22.61]
  107680357: LOW QUALITY PROTEIN: caspase-8-like [K04398; EC 3.4.22.61]
  107688858: caspase-8-like isoform X1 [K04398; EC 3.4.22.61]
  107688859: caspase-8-like [K04398; EC 3.4.22.61]
  107688860: caspase-8-like isoform X1 [K04398; EC 3.4.22.61]
  107689487: caspase-8-like isoform X1 [K04398; EC 3.4.22.61]
  tab1 (107666659): TAK1-binding protein 1 [K04403]
  tab2 (107688309): TAK1-binding protein 2 [K04404]
  107696859: TAK1-binding protein 2 [K04404]
  107665890: mitogen-activated protein kinase kinase kinase 8-like [K04415; EC 2.7.11.25]
  107686375: mitogen-activated protein kinase kinase kinase 8-like [K04415; EC 2.7.11.25]
  107665363: mitogen-activated protein kinase kinase kinase 7-like isoform X1 [K04427; EC 2.7.11.25]
  map3k7 (107683934): mitogen-activated protein kinase kinase kinase 7-like isoform X1 [K04427; EC 2.7.11.25]
  map2k4b (107654000): dual specificity mitogen-activated protein kinase kinase 4 isoform X1 [K04430; EC 2.7.12.2]
  map2k4a (107695698): dual specificity mitogen-activated protein kinase kinase 4 isoform X1 [K04430; EC 2.7.12.2]
  107676852: dual specificity mitogen-activated protein kinase kinase 7-like isoform X1 [K04431; EC 2.7.12.2]
  107692141: dual specificity mitogen-activated protein kinase kinase 7-like isoform X1 [K04431; EC 2.7.12.2]
  map2k6 (107684112): dual specificity mitogen-activated protein kinase kinase 6 isoform X1 [K04433; EC 2.7.12.2]
  107653969: mitogen-activated protein kinase 8 isoform X1 [K04440; EC 2.7.11.24]
  mapk10 (107662288): mitogen-activated protein kinase 10 isoform X1 [K04440; EC 2.7.11.24]
  107667593: mitogen-activated protein kinase 9-like isoform X1 [K04440; EC 2.7.11.24]
  mapk8a (107668799): mitogen-activated protein kinase 8B isoform X1 [K04440; EC 2.7.11.24]
  107673832: mitogen-activated protein kinase 9-like isoform X1 [K04440; EC 2.7.11.24]
  107673914: mitogen-activated protein kinase 8A isoform X1 [K04440; EC 2.7.11.24]
  107693656: mitogen-activated protein kinase 8B-like [K04440; EC 2.7.11.24]
  107701924: mitogen-activated protein kinase 10-like [K04440; EC 2.7.11.24]
  107653398: mitogen-activated protein kinase 13-like [K04441; EC 2.7.11.24]
  mapk12b (107656379): mitogen-activated protein kinase 12-like [K04441; EC 2.7.11.24]
  107656380: mitogen-activated protein kinase 11-like isoform X1 [K04441; EC 2.7.11.24]
  107658737: mitogen-activated protein kinase 12-like [K04441; EC 2.7.11.24]
  107658913: mitogen-activated protein kinase 11-like [K04441; EC 2.7.11.24]
  107666627: mitogen-activated protein kinase 14A-like [K04441; EC 2.7.11.24]
  107668071: mitogen-activated protein kinase 14A isoform X1 [K04441; EC 2.7.11.24]
  107674288: mitogen-activated protein kinase 13-like [K04441; EC 2.7.11.24]
  107678860: mitogen-activated protein kinase 14A-like isoform X1 [K04441; EC 2.7.11.24]
  107680431: mitogen-activated protein kinase 14B-like isoform X1 [K04441; EC 2.7.11.24]
  107681372: mitogen-activated protein kinase 14A-like [K04441; EC 2.7.11.24]
  mapk14b (107699338): mitogen-activated protein kinase 14B isoform X1 [K04441; EC 2.7.11.24]
  107687249: transcription factor AP-1-like isoform X1 [K04448]
  107666430: RAC-gamma serine/threonine-protein kinase [K04456; EC 2.7.11.1]
  107670243: RAC-alpha serine/threonine-protein kinase-like [K04456; EC 2.7.11.1]
  akt2l (107671613): RAC-beta serine/threonine-protein kinase-like [K04456; EC 2.7.11.1]
  107676708: RAC-alpha serine/threonine-protein kinase-like [K04456; EC 2.7.11.1]
  107678753: RAC-alpha serine/threonine-protein kinase-like [K04456; EC 2.7.11.1]
  107679018: RAC-beta serine/threonine-protein kinase-like [K04456; EC 2.7.11.1]
  107692744: RAC-beta serine/threonine-protein kinase [K04456; EC 2.7.11.1]
  107698756: RAC-gamma serine/threonine-protein kinase-like [K04456; EC 2.7.11.1]
  107700803: RAC-gamma serine/threonine-protein kinase-like [K04456; EC 2.7.11.1]
  akt1 (107703621): RAC-alpha serine/threonine-protein kinase [K04456; EC 2.7.11.1]
  107703832: RAC-gamma serine/threonine-protein kinase-like [K04456; EC 2.7.11.1]
  chuk (107655432): inhibitor of nuclear factor kappa-B kinase subunit alpha isoform X1 [K04467; EC 2.7.11.10]
  107666359: inhibitor of nuclear factor kappa-B kinase subunit alpha-like [K04467; EC 2.7.11.10]
  il1b (107658569): interleukin-1 beta-like [K04519]
  107682454: interleukin-1 beta-like [K04519]
  107674544: interferon regulatory factor 8-like isoform X1 [K04693]
  myd88 (107678069): myeloid differentiation primary response protein MyD88 [K04729]
  107701636: myeloid differentiation primary response protein MyD88 [K04729]
  irak1 (107674316): interleukin-1 receptor-associated kinase 1-like [K04730; EC 2.7.11.1]
  107701821: interleukin-1 receptor-associated kinase 1-like isoform X1 [K04730; EC 2.7.11.1]
  irak4 (107695004): interleukin-1 receptor-associated kinase 4 isoform X1 [K04733; EC 2.7.11.1]
  107658182: NF-kappa-B inhibitor alpha-like [K04734]
  107693152: NF-kappa-B inhibitor alpha-like [K04734]
  107670401: transcription factor p65-like isoform X1 [K04735]
  crfb2 (107653241): uncharacterized protein LOC107653241 isoform X1 [K05131]
  107676784: toll-like receptor 1 [K05398]
  bpifcl (107681641): bactericidal permeability-increasing protein [K05399]
  107656973: LOW QUALITY PROTEIN: toll-like receptor 3 [K05401]
  107702346: toll-like receptor 3 [K05401]
  107675413: toll-interacting protein [K05402]
  107691820: toll-interacting protein-like [K05402]
  tirap (107692532): toll-interleukin 1 receptor (TIR) domain-containing adaptor protein [K05403]
  107667573: interleukin-6-like [K05405]
  il12a (107701302): interleukin-12 subunit alpha-like [K05406]
  107703011: interleukin-12 subunit alpha-like [K05406]
  tbk1 (107658761): serine/threonine-protein kinase TBK1 [K05410; EC 2.7.11.10]
  107662237: LOW QUALITY PROTEIN: serine/threonine-protein kinase TBK1-like [K05410; EC 2.7.11.10]
  107670092: butyrophilin subfamily 1 member A1-like isoform X1 [K05412]
  ifnphi2 (107662420): interferon alpha-13-like [K05414]
  107662421: interferon alpha-13-like [K05414]
  107662433: interferon a3-like [K05414]
  107683682: interferon alpha-6-like [K05414]
  107683685: interferon a3-like isoform X1 [K05414]
  107683686: interferon alpha-13-like [K05414]
  107668805: C-X-C motif chemokine 9 [K05416]
  107664334: interleukin-12 subunit beta-like [K05425]
  107664336: interleukin-12 subunit beta-like [K05425]
  107669056: interleukin-12 subunit beta-like [K05425]
  107704493: TIR domain-containing adapter molecule 1-like [K05842]
  ikbkb (107671012): inhibitor of nuclear factor kappa-B kinase subunit beta-like [K07209; EC 2.7.11.10]
  107657029: NF-kappa-B essential modulator-like isoform X1 [K07210]
  107672044: NF-kappa-B essential modulator-like isoform X1 [K07210]
  107655948: inhibitor of nuclear factor kappa-B kinase subunit epsilon-like [K07211; EC 2.7.11.10]
  ikbke (107675825): inhibitor of nuclear factor kappa-B kinase subunit epsilon [K07211; EC 2.7.11.10]
  107675276: interferon regulatory factor 3-like isoform X1 [K09447]
  107685420: interleukin-8-like [K10030]
  107685421: interleukin-8-like [K10030]
  107685422: interleukin-8-like [K10030]
  107692705: interleukin-8-like [K10030]
  cxcl8b.1 (107697467): growth-regulated alpha protein-like isoform X1 [K10030]
  107697468: interleukin-8-like isoform X1 [K10030]
  107697469: interleukin-8-like [K10030]
  107702289: interleukin-8-like [K10030]
  107663243: toll-like receptor 2 [K10159]
  107689857: toll-like receptor 2 [K10159]
  tlr2 (107702532): toll-like receptor 2 isoform X1 [K10159]
  107678592: toll-like receptor 4 [K10160]
  107678593: toll-like receptor 4 isoform X1 [K10160]
  107690165: toll-like receptor 4 [K10160]
  107690199: toll-like receptor 4 isoform X1 [K10160]
  tlr9 (107697999): toll-like receptor 9 [K10161]
  tlr5a (107669443): toll-like receptor 5 [K10168]
  107694234: toll-like receptor 6 [K10169]
  tlr8a (107691259): toll-like receptor 8 [K10170]
  107659055: tyrosine-protein kinase JAK1 isoform X1 [K11217; EC 2.7.10.2]
  107671698: tyrosine-protein kinase JAK1-like isoform X1 [K11217; EC 2.7.10.2]
  107681770: tyrosine-protein kinase JAK1-like [K11217; EC 2.7.10.2]
  107692376: tyrosine-protein kinase JAK1 isoform X1 [K11217; EC 2.7.10.2]
  107674650: non-receptor tyrosine-protein kinase TYK2-like [K11219; EC 2.7.10.2]
  107703360: non-receptor tyrosine-protein kinase TYK2-like [K11219; EC 2.7.10.2]
  107653597: signal transducer and activator of transcription 1-alpha/beta-like isoform X1 [K11220]
  stat1 (107657528): signal transducer and activator of transcription 1-alpha/beta [K11220]
  107660594: signal transducer and activator of transcription 1-like isoform X1 [K11220]
  107687870: signal transducer and activator of transcription 1-alpha/beta-like isoform X1 [K11220]
  107667368: signal transducer and activator of transcription 1-alpha/beta-like [K11221]
  stat2 (107673542): signal transducer and activator of transcription 1-alpha/beta-like isoform X1 [K11221]
  107680777: C-X-C motif chemokine 10-like [K12671]
  107680787: C-X-C motif chemokine 11-like [K12672]
  107654094: C-C motif chemokine 4 [K12964]
